Organism: Vagococcus elongatus. Proteins placed by automatic annotation (unreviewed entries).

Sub-pathway: FAD from FMN
Step 1 of 1: FAD synthase (EC 2.7.7.2); riboflavin kinase (EC 2.7.1.26). Genes: CBF29_12355 (A0A430ALV8)
  FMN + ATP + H(+) = FAD + diphosphate [RHEA:17237]
  riboflavin + ATP = FMN + ADP + H(+) [RHEA:14357]

Pathway: FAD biosynthesis (cofactor biosynthesis) in Vagococcus elongatus.
